# Amino acid metabolism > biosynthesis > glutamate family > histidine > ATP phosphoribosyl transferase

Organism: Chara braunii
Source: MapMan bin assignment (PLAZA 5.0)

Genes assigned to this bin (1):
- CBR_g16944

Identifier: 4.1.1.2.2
Parent bin: Amino acid metabolism > biosynthesis > glutamate family > histidine
